# ABC transporters - Geoglobus ahangari
KEGG pathway gah02010
Organism: Geoglobus ahangari (Prokaryotes > Archaea > Methanobacteriota > Geoglobus)
Projected from a reference pathway through KEGG orthologs, so not all of it need apply to this organism.
Class: Environmental Information Processing > Membrane transport

Interactions and regulation (reference wiring, genes placed by orthology):
Orthophosphate is linked to the complex of GAH_01851 [pstB] + GAH_01850 [pstA] + GAH_01849 [pstC] + GAH_01848 [pstS] (relation type not given).
Molybdate/Tungstate is linked to the complex of GAH_00918 [wtpC] + GAH_00917 [wtpB] + GAH_00916 [wtpA] (relation type not given).
Tungstate is linked to the complex of GAH_00640 [tupC] + GAH_00641 [tupB] + GAH_00642 [tupA] (relation type not given).
Heme is linked to the complex of GAH_00449 [ccmB] + GAH_00620 [ccmC] (relation type not given).
L-Valine/L-Leucine/L-Isoleucine is linked to the complex of GAH_00832 [livF]/GAH_01447 [livF]/GAH_01840 [livF] + GAH_00833 [livG]/GAH_01446 [livG]/GAH_01839 [livG] + GAH_01445 [livM]/GAH_01838 [livM] + GAH_00835 [livH]/GAH_01444 [livH]/GAH_01837 [livH] + GAH_00834 [livK]/GAH_01443 [livK]/GAH_01836 [livK] (relation type not given).
Cobalt ion is linked to the complex of GAH_01427 [cbiQ]/GAH_01989 [cbiQ] + GAH_01429 [cbiM]/GAH_01990 [cbiM] + GAH_01426 [cbiO]/GAH_01988 [cbiO] + GAH_01428 [cbiN] (relation type not given).
Nickel is linked to the complex of GAH_01427 [cbiQ]/GAH_01989 [cbiQ] + GAH_01429 [cbiM]/GAH_01990 [cbiM] + GAH_01426 [cbiO]/GAH_01988 [cbiO] (relation type not given).
Biotin is linked to GAH_01615 [bioY] (relation type not given).
Biotin is linked to the complex of GAH_01617 [ecfT] + GAH_01616 [ecfA1] + GAH_01615 [bioY] (relation type not given).

Genes:
GAH_00642: ABC-type tungstate transport system, permease component [K05772]
GAH_00641: ABC-type tungstate transport system, periplasmic component [K05773]
GAH_00640: ABC-type polar amino acid transport system, ATPase component [K06857; EC 7.3.2.6]
GAH_00916: ABC-type molybdate transport system, periplasmic component [K15495]
GAH_00917: ABC-type sulfate transport system, permease component [K15496]
GAH_00918: ABC-type spermidine/putrescine transport system ATPase component [K15497; EC 7.3.2.5, 7.3.2.6]
GAH_01848: phosphate binding protein [K02040]
GAH_01849: phosphate ABC transporter, permease protein PstC [K02037]
GAH_01850: phosphate ABC transporter, permease protein PstA [K02038]
GAH_01851: phosphate ABC transporter ATP-binding protein, PhoT family {TC 3.A.1.7.1} [K02036; EC 7.3.2.1]
GAH_00834: ABC-type branched-chain amino acid transport system component [K01999]
GAH_01443: ABC-type branched-chain amino acid transport system component [K01999]
GAH_01836: amino acid/amide ABC transporter substrate-binding protein, HAAT family {TC 3.A.1.4.-} [K01999]
GAH_00835: amino acid/amide ABC transporter membrane protein 1, HAAT family {TC 3.A.1.4.-} [K01997]
GAH_01444: Branched-chain amino acid ABC-type transport system, permease component [K01997]
GAH_01837: Branched-chain amino acid ABC-type transport system, permease component [K01997]
GAH_01445: ABC-type branched-chain amino acid transport system, permease component [K01998]
GAH_01838: ABC-type branched-chain amino acid transport system, permease component [K01998]
GAH_00833: ABC-type branched-chain amino acid transport [K01995]
GAH_01446: ABC-type branched-chain amino acid transport [K01995]
GAH_01839: ABC-type branched-chain amino acid transport [K01995]
GAH_00832: amino acid/amide ABC transporter ATP-binding protein 2, HAAT family {TC 3.A.1.4.-} [K01996]
GAH_01447: ABC-type branched-chain amino acid transport [K01996]
GAH_01840: ABC-type branched-chain amino acid transport [K01996]
GAH_01428: cobalt transport protein [K02009]
GAH_01429: Cobalt uptake substrate-specific transmembrane region [K02007]
GAH_01990: ABC-type Co2+ transport system, permease component [K02007]
GAH_01427: cobalt ABC transporter, permease protein CbiQ [K02008]
GAH_01989: cobalt ABC transporter, permease protein CbiQ [K02008]
GAH_01426: cobalt transport protein ATP-binding subunit [K02006]
GAH_01988: ABC-type cobalt transport system, ATPase component [K02006]
GAH_01615: BioY protein [K03523]
GAH_01617: hypothetical protein [K16785]
GAH_01616: ABC-type cobalt transport system, ATPase component [K16786; EC 7.-.-.-]
GAH_00620: Cytochrome C assembly protein [K02195]
GAH_00449: ABC-type transport system involved in cytochrome c biogenesis, permease component [K02194]
